Organism: Aureobasidium subglaciale EXF-2481. Proteins placed by automatic annotation (unreviewed entries).

Member: 2-(3-amino-3-carboxypropyl)histidine synthase (EC 2.5.1.108). Genes: AUEXF2481DRAFT_81796 (A0A074Y5Y8)
  L-histidyl-[translation elongation factor 2] + S-adenosyl-L-methionine = 2-[(3S)-amino-3-carboxypropyl]-L-histidyl-[translation elongation factor 2] + S-methyl-5'-thioadenosine + H(+) [RHEA:36783]
Member: diphthine methyl ester synthase (EC 2.1.1.314). Genes: AUEXF2481DRAFT_98011 (A0A074YBE4)
  2-[(3S)-amino-3-carboxypropyl]-L-histidyl-[translation elongation factor 2] + 4 S-adenosyl-L-methionine = diphthine methyl ester-[translation elongation factor 2] + 4 S-adenosyl-L-homocysteine + 3 H(+) [RHEA:42652]
Other members. Genes: AUEXF2481DRAFT_32248 (A0A074Y3Q5), AUEXF2481DRAFT_481159 (A0A074ZIH4)

Pathway: peptidyl-diphthamide biosynthesis (protein modification) in Aureobasidium subglaciale EXF-2481.
